Amino acid metabolism > biosynthesis > aspartate family > aspartate-derived amino acids > threonine
Phyllostachys edulis, MapMan bin assignment (PLAZA 5.0)

Identifier: 4.1.2.2.7
Parent bin: Amino acid metabolism > biosynthesis > aspartate family > aspartate-derived amino acids
Child terms with annotated genes: Amino acid metabolism > biosynthesis > aspartate family > aspartate-derived amino acids > threonine > threonine synthase (3)

Amino acid metabolism > biosynthesis > aspartate family > aspartate-derived amino acids > threonine > threonine synthase (3):
PH02Gene01450, PH02Gene21089, PH02Gene42244
